TLR6: predicted functional interactions
Reactome functional interaction network. Organism: Homo sapiens.

- TLR6 has a predicted functional interaction (classifier score) with TLR1 (0.91), TLR10 (0.94).